2-deoxy-D-ribose 1-phosphate degradation in Neodiprion lecontei

Class: Carbohydrate degradation. Proteins placed by automatic annotation (unreviewed entries).

Sub-pathway: D-glyceraldehyde 3-phosphate and acetaldehyde from 2-deoxy-alpha-D-ribose 1-phosphate
Step 2 of 2: deoxyribose-phosphate aldolase (EC 4.1.2.4). Genes: LOC107228068 (A0A6J0CFW5)
  2-deoxy-D-ribose 5-phosphate = D-glyceraldehyde 3-phosphate + acetaldehyde [RHEA:12821]
